Organism: Halorubrum saccharovorum. Proteins placed by automatic annotation (unreviewed entries).

Sub-pathway: protein N(6)-(lipoyl)lysine from octanoyl-[acyl-carrier-protein]
Step 2 of 2: lipoyl synthase (EC 2.8.1.8). Genes: lipA (FK85_28320, A0A0F8BH05)
  [[Fe-S] cluster scaffold protein carrying a second [4Fe-4S](2+) cluster] + N(6)-octanoyl-L-lysyl-[protein] + 2 oxidized [2Fe-2S]-[ferredoxin] + 2 S-adenosyl-L-methionine + 4 H(+) = [[Fe-S] cluster scaffold protein] + N(6)-[(R)-dihydrolipoyl]-L-lysyl-[protein] + 4 Fe(3+) + 2 hydrogen sulfide + 2 5'-deoxyadenosine + 2 L-methionine + 2 reduced [2Fe-2S]-[ferredoxin] [RHEA:16585]

Pathway: protein lipoylation via endogenous pathway (protein modification) in Halorubrum saccharovorum.
